Fatty acid beta-oxidation in Flagellimonas zhangzhouensis

Class: Lipid metabolism. Proteins placed by automatic annotation (unreviewed entries).

Member: 3-hydroxyacyl-CoA dehydrogenase (EC 1.1.1.35). Genes: SAMN04487892_0727 (A0A1H2RN14)
  a (3S)-3-hydroxyacyl-CoA + NAD(+) = a 3-oxoacyl-CoA + NADH + H(+) [RHEA:22432]
